Organism: Callithrix jacchus

Ligands in cell-cell communication lists:
1. ADGRL1: listed by ConnectomeDB2025; inferred from the human pair; PMID 22262843
2. CBLN1: listed by ConnectomeDB2025; inferred from the human pair; PMID 20537373
3. CBLN2: listed by ConnectomeDB2025; inferred from the human pair; PMID 36205393
4. CLSTN3: listed by ConnectomeDB2025; inferred from the human pair; PMID 32434929
5. DAG1: listed by ConnectomeDB2025; inferred from the human pair; PMID 25157101
6. ENSCJAG00000069199: listed by ConnectomeDB2025; inferred from the human pair; PMID 32706374
7. LRRTM1: listed by ConnectomeDB2025; inferred from the human pair; PMID 20519524, 30262834
8. LRRTM2: listed by ConnectomeDB2025; inferred from the human pair; PMID 20064387, 20064388, 20519524, 21424692, 30262834
9. LRRTM3: listed by ConnectomeDB2025; inferred from the human pair; PMID 26776509
10. LRRTM4: listed by ConnectomeDB2025; inferred from the human pair; PMID 23911103
11. NLGN1: listed by ConnectomeDB2025; inferred from the human pair; PMID 14522992, 16242404, 8576240
12. NLGN2: listed by ConnectomeDB2025; inferred from the human pair; PMID 16242404, 21424692, 8576240
13. NLGN3: listed by ConnectomeDB2025; inferred from the human pair; PMID 8576240
14. NLGN4X: listed by ConnectomeDB2025; inferred from the human pair; PMID 20543817
15. NXPH1: listed by ConnectomeDB2025; inferred from the human pair; PMID 31566781, 8699246, 9856994
16. NXPH3: listed by ConnectomeDB2025; inferred from the human pair; PMID 31566781, 9856994
17. TAFA2: listed by ConnectomeDB2025; inferred from the human pair; PMID 32706374
18. TAFA4: listed by ConnectomeDB2025; inferred from the human pair; PMID 32706374

Receptor: NRXN1